FMN biosynthesis in Lysinibacter cavernae

Class: Cofactor biosynthesis. Proteins placed by automatic annotation (unreviewed entries).

Sub-pathway: FMN from riboflavin (ATP route)
Step 1 of 1: riboflavin kinase (EC 2.7.1.26); FAD synthase (EC 2.7.7.2). Genes: FHX76_001446 (A0A7X5R0Y4)
  riboflavin + ATP = FMN + ADP + H(+) [RHEA:14357]
  FMN + ATP + H(+) = FAD + diphosphate [RHEA:17237]
